Glutathione biosynthesis in Pteruthius melanotis

Class: Sulfur metabolism. Proteins placed by automatic annotation (unreviewed entries).

Sub-pathway: glutathione from L-cysteine and L-glutamate
Step 1 of 2: glutamate--cysteine ligase (EC 6.3.2.2). Genes: Gclc (PTEMEL_R00765, A0A852MUX7)
  L-cysteine + L-glutamate + ATP = gamma-L-glutamyl-L-cysteine + ADP + phosphate + H(+) [RHEA:13285]
Step 2 of 2: glutathione synthase (EC 6.3.2.3). Genes: Gss (PTEMEL_R01007, A0A852N0Z7)
  gamma-L-glutamyl-L-cysteine + glycine + ATP = glutathione + ADP + phosphate + H(+) [RHEA:13557]
  gamma-L-glutamyl-(2S)-2-aminobutanoate + glycine + ATP = ophthalmate + ADP + phosphate + H(+) [RHEA:72075]

Not placed at a step:
Other members. Genes: Gclm (PTEMEL_R02308, A0A852MNJ8)
